CMP-3-deoxy-D-manno-octulosonate biosynthesis in Anaerosporomusa subterranea

Class: Nucleotide-sugar biosynthesis. Proteins placed by automatic annotation (unreviewed entries).

Sub-pathway: CMP-3-deoxy-D-manno-octulosonate from 3-deoxy-D-manno-octulosonate and CTP
Step 1 of 1: 3-deoxy-manno-octulosonate cytidylyltransferase (EC 2.7.7.38). Genes: kdsB (AXX12_08080, A0A154BR15)
  3-deoxy-alpha-D-manno-oct-2-ulosonate + CTP = CMP-3-deoxy-beta-D-manno-octulosonate + diphosphate [RHEA:23448]
